Ectoine biosynthesis in Streptomyces phyllanthi

Class: Amine and polyamine biosynthesis. Proteins placed by automatic annotation (unreviewed entries).

Sub-pathway: L-ectoine from L-aspartate 4-semialdehyde
Step 1 of 3: diaminobutyrate--2-oxoglutarate transaminase (EC 2.6.1.76). Genes: ectB (FNH04_10765, A0A5N8VYQ3)
  L-2,4-diaminobutanoate + 2-oxoglutarate = L-aspartate 4-semialdehyde + L-glutamate [RHEA:11160]
Step 2 of 3: diaminobutyrate acetyltransferase (EC 2.3.1.178). Genes: ectA (FNH04_10770, A0A5N8W225)
  L-2,4-diaminobutanoate + acetyl-CoA = (2S)-4-acetamido-2-aminobutanoate + CoA + H(+) [RHEA:16901]
Step 3 of 3: ectoine synthase (EC 4.2.1.108). Genes: ectC (FNH04_10760, A0A5N8W0A1)
  (2S)-4-acetamido-2-aminobutanoate = L-ectoine + H2O [RHEA:17281]
